Organism: Drechmeria coniospora. Proteins placed by automatic annotation (unreviewed entries).

Sub-pathway: S-adenosyl-L-methionine from L-methionine
Step 1 of 1: methionine adenosyltransferase (EC 2.5.1.6). Genes: DCS_01101 (A0A151GS80)
  L-methionine + ATP + H2O = S-adenosyl-L-methionine + phosphate + diphosphate [RHEA:21080]

Not placed at a step:
Other members. Genes: DCS_02674 (A0A151GWX2)

Pathway: S-adenosyl-L-methionine biosynthesis (amino-acid biosynthesis) in Drechmeria coniospora.
